Pathway: Metabolism of xenobiotics by cytochrome P450 - Nipponia nippon (crested ibis)
KEGG pathway nni00980
Organism: Nipponia nippon (crested ibis) (Eukaryotes > Animals > Birds > other Neoaves)
Derived from the reference map by orthology, which does not show that the pathway is active here.
Class: Metabolism > Xenobiotics biodegradation and metabolism

[Reactions]
  (1R,2S)-Naphthalene 1,2-oxide => (1R)-Hydroxy-(2R)-glutathionyl-1,2-dihydronaphthalene. (1R,2S)-Naphthalene 1,2-oxide + Glutathione <=> (1R)-Hydroxy-(2R)-glutathionyl-1,2-dihydronaphthalene (R07002, EC 2.5.1.18). Catalysed by glutathione S-transferase: 104009373, 104009374, 104009375, 104009376, 104009731, MGST3 (104010386), 104011432, 104011482, MGST2 (104015946), MGST1 (104017949), 104022320; prostaglandin-H2 D-isomerase / glutathione transferase: HPGDS (104021198), synthase; glutathione S-transferase kappa 1: GSTK1 (104009608).
  (1R,2S)-Naphthalene 1,2-oxide => 1,2-Dihydronaphthalene-1,2-diol. (1R,2S)-Naphthalene 1,2-oxide + H2O <=> 1,2-Dihydronaphthalene-1,2-diol (R07013, EC 3.3.2.9). Catalysed by microsomal epoxide hydrolase: 104018666, EPHX1 (104019274).
  (1S,2R)-Naphthalene 1,2-oxide => (1R)-Glutathionyl-(2R)-hydroxy-1,2-dihydronaphthalene. (1S,2R)-Naphthalene 1,2-oxide + Glutathione <=> (1R)-Glutathionyl-(2R)-hydroxy-1,2-dihydronaphthalene (R07003, EC 2.5.1.18). Catalysed by glutathione S-transferase: 104009373, 104009374, 104009375, 104009376, 104009731, MGST3, 104011432, 104011482, MGST2, MGST1, 104022320; prostaglandin-H2 D-isomerase / glutathione transferase: HPGDS, synthase; glutathione S-transferase kappa 1: GSTK1.
  (1S,2R)-Naphthalene 1,2-oxide => (1S)-Hydroxy-(2S)-glutathionyl-1,2-dihydronaphthalene. (1S,2R)-Naphthalene 1,2-oxide + Glutathione <=> (1S)-Hydroxy-(2S)-glutathionyl-1,2-dihydronaphthalene (R07004, EC 2.5.1.18). Catalysed by glutathione S-transferase: 104009373, 104009374, 104009375, 104009376, 104009731, MGST3, 104011432, 104011482, MGST2, MGST1, 104022320; prostaglandin-H2 D-isomerase / glutathione transferase: HPGDS, synthase; glutathione S-transferase kappa 1: GSTK1.
  (1S,2R)-Naphthalene 1,2-oxide => 1,2-Dihydronaphthalene-1,2-diol. (1S,2R)-Naphthalene 1,2-oxide + H2O <=> 1,2-Dihydronaphthalene-1,2-diol (R07014, EC 3.3.2.9). Catalysed by microsomal epoxide hydrolase: 104018666, EPHX1.
  1-Nitronaphthalene-7,8-oxide => 1-Nitro-7-hydroxy-8-glutathionyl-7,8-dihydronaphthalene. 1-Nitronaphthalene-7,8-oxide + Glutathione <=> 1-Nitro-7-hydroxy-8-glutathionyl-7,8-dihydronaphthalene (R07023, EC 2.5.1.18). Catalysed by glutathione S-transferase: 104009373, 104009374, 104009375, 104009376, 104009731, MGST3, 104011432, 104011482, MGST2, MGST1, 104022320; prostaglandin-H2 D-isomerase / glutathione transferase: HPGDS, synthase; glutathione S-transferase kappa 1: GSTK1.
  1-Nitronaphthalene-7,8-oxide => 1-Nitro-7-glutathionyl-8-hydroxy-7,8-dihydronaphthalene. 1-Nitronaphthalene-7,8-oxide + Glutathione <=> 1-Nitro-7-glutathionyl-8-hydroxy-7,8-dihydronaphthalene (R07024, EC 2.5.1.18). Catalysed by glutathione S-transferase: 104009373, 104009374, 104009375, 104009376, 104009731, MGST3, 104011432, 104011482, MGST2, MGST1, 104022320; prostaglandin-H2 D-isomerase / glutathione transferase: HPGDS, synthase; glutathione S-transferase kappa 1: GSTK1.
  1-Nitronaphthalene-5,6-oxide => 1-Nitro-5-hydroxy-6-glutathionyl-5,6-dihydronaphthalene. 1-Nitronaphthalene-5,6-oxide + Glutathione <=> 1-Nitro-5-hydroxy-6-glutathionyl-5,6-dihydronaphthalene (R07025, EC 2.5.1.18). Catalysed by glutathione S-transferase: 104009373, 104009374, 104009375, 104009376, 104009731, MGST3, 104011432, 104011482, MGST2, MGST1, 104022320; prostaglandin-H2 D-isomerase / glutathione transferase: HPGDS, synthase; glutathione S-transferase kappa 1: GSTK1.
  1-Nitronaphthalene-5,6-oxide => 1-Nitro-5-glutathionyl-6-hydroxy-5,6-dihydronaphthalene. 1-Nitronaphthalene-5,6-oxide + Glutathione <=> 1-Nitro-5-glutathionyl-6-hydroxy-5,6-dihydronaphthalene (R07026, EC 2.5.1.18). Catalysed by glutathione S-transferase: 104009373, 104009374, 104009375, 104009376, 104009731, MGST3, 104011432, 104011482, MGST2, MGST1, 104022320; prostaglandin-H2 D-isomerase / glutathione transferase: HPGDS, synthase; glutathione S-transferase kappa 1: GSTK1.
  1-Nitronaphthalene-5,6-oxide => 1-Nitro-5,6-dihydroxy-dihydronaphthalene. 1-Nitronaphthalene-5,6-oxide + H2O <=> 1-Nitro-5,6-dihydroxy-dihydronaphthalene (R07027, EC 3.3.2.9). Catalysed by microsomal epoxide hydrolase: 104018666, EPHX1.
  Bromobenzene-3,4-oxide => 3,4-Dihydro-3-hydroxy-4-S-glutathionyl bromobenzene. Bromobenzene-3,4-oxide + Glutathione <=> 3,4-Dihydro-3-hydroxy-4-S-glutathionyl bromobenzene (R07069, EC 2.5.1.18). Catalysed by glutathione S-transferase: 104009373, 104009374, 104009375, 104009376, 104009731, MGST3, 104011432, 104011482, MGST2, MGST1, 104022320; prostaglandin-H2 D-isomerase / glutathione transferase: HPGDS, synthase; glutathione S-transferase kappa 1: GSTK1.
  Bromobenzene-3,4-oxide => Bromobenzene-3,4-dihydrodiol. Bromobenzene-3,4-oxide + H2O <=> Bromobenzene-3,4-dihydrodiol (R07071, EC 3.3.2.9). Catalysed by microsomal epoxide hydrolase: 104018666, EPHX1.
  Bromobenzene-2,3-oxide => 2,3-Dihydro-2-S-glutathionyl-3-hydroxy bromobenzene. Bromobenzene-2,3-oxide + Glutathione <=> 2,3-Dihydro-2-S-glutathionyl-3-hydroxy bromobenzene (R07070, EC 2.5.1.18). Catalysed by glutathione S-transferase: 104009373, 104009374, 104009375, 104009376, 104009731, MGST3, 104011432, 104011482, MGST2, MGST1, 104022320; prostaglandin-H2 D-isomerase / glutathione transferase: HPGDS, synthase; glutathione S-transferase kappa 1: GSTK1.
  Bromobenzene-2,3-oxide => Bromobenzene-2,3-dihydrodiol. Bromobenzene-2,3-oxide + H2O <=> Bromobenzene-2,3-dihydrodiol (R07072, EC 3.3.2.9). Catalysed by microsomal epoxide hydrolase: 104018666, EPHX1.
  Benzo[a]pyrene => Benzo[a]pyrene-4,5-oxide + Benzo[a]pyrene-9,10-oxide + Benzo[a]pyrene-7,8-oxide. Benzo[a]pyrene + NADPH + Oxygen + H+ <=> Benzo[a]pyrene-9,10-oxide + NADP+ + H2O (R07079, EC 1.14.14.1). Catalysed by cytochrome P450 family 1 subfamily B1: CYP1B1 (104018708).
  Benzo[a]pyrene-7,8-oxide => Benzo[a]pyrene-7,8-dihydrodiol. Benzo[a]pyrene-7,8-oxide + H2O <=> Benzo[a]pyrene-7,8-dihydrodiol (R07082, EC 3.3.2.9). Catalysed by microsomal epoxide hydrolase: 104018666, EPHX1.
  Benzo[a]pyrene-7,8-dihydrodiol => 7,8-Dihydro-7-hydroxy-8-S-glutathionyl-benzo[a]pyrene. Benzo[a]pyrene-7,8-dihydrodiol + Glutathione <=> 7,8-Dihydro-7-hydroxy-8-S-glutathionyl-benzo[a]pyrene + H2O (R07084, EC 2.5.1.18). Catalysed by glutathione S-transferase: 104009373, 104009374, 104009375, 104009376, 104009731, MGST3, 104011432, 104011482, MGST2, MGST1, 104022320; prostaglandin-H2 D-isomerase / glutathione transferase: HPGDS, synthase; glutathione S-transferase kappa 1: GSTK1.
  Benzo[a]pyrene-7,8-dihydrodiol => Benzo[a]pyrene-7,8-dihydrodiol-9,10-oxide. Benzo[a]pyrene-7,8-dihydrodiol + NADPH + Oxygen + H+ <=> Benzo[a]pyrene-7,8-dihydrodiol-9,10-oxide + NADP+ + H2O (R07085, EC 1.14.14.1). Catalysed by cytochrome P450 family 1 subfamily B1: CYP1B1.
  9-Hydroxybenzo[a]pyrene => 9-Hydroxybenzo[a]pyrene-4,5-oxide. 9-Hydroxybenzo[a]pyrene + NADPH + Oxygen + H+ <=> 9-Hydroxybenzo[a]pyrene-4,5-oxide + NADP+ + H2O (R07087, EC 1.14.14.1). Catalysed by cytochrome P450 family 1 subfamily B1: CYP1B1.
  Benzo[a]pyrene-4,5-oxide => 4,5-Dihydro-4-hydroxy-5-S-glutathionyl-benzo[a]pyrene. Benzo[a]pyrene-4,5-oxide + Glutathione <=> 4,5-Dihydro-4-hydroxy-5-S-glutathionyl-benzo[a]pyrene (R07083, EC 2.5.1.18). Catalysed by glutathione S-transferase: 104009373, 104009374, 104009375, 104009376, 104009731, MGST3, 104011432, 104011482, MGST2, MGST1, 104022320; prostaglandin-H2 D-isomerase / glutathione transferase: HPGDS, synthase; glutathione S-transferase kappa 1: GSTK1.
  Benzo[a]pyrene => Benzo[a]pyrene-4,5-oxide + Benzo[a]pyrene-9,10-oxide + Benzo[a]pyrene-7,8-oxide. Benzo[a]pyrene + NADPH + Oxygen + H+ <=> Benzo[a]pyrene-7,8-oxide + NADP+ + H2O (R07080, EC 1.14.14.1). Catalysed by cytochrome P450 family 1 subfamily B1: CYP1B1.
  Benzo[a]pyrene => Benzo[a]pyrene-4,5-oxide + Benzo[a]pyrene-9,10-oxide + Benzo[a]pyrene-7,8-oxide. Benzo[a]pyrene + NADPH + Oxygen + H+ <=> Benzo[a]pyrene-4,5-oxide + NADP+ + H2O (R07081, EC 1.14.14.1). Catalysed by cytochrome P450 family 1 subfamily B1: CYP1B1.
  2,2-Dichloroacetaldehyde => S-(2,2-Dichloro-1-hydroxy)ethyl glutathione. 2,2-Dichloroacetaldehyde + Glutathione <=> S-(2,2-Dichloro-1-hydroxy)ethyl glutathione (R07091, EC 2.5.1.18). Catalysed by glutathione S-transferase: 104009373, 104009374, 104009375, 104009376, 104009731, MGST3, 104011432, 104011482, MGST2, MGST1, 104022320; prostaglandin-H2 D-isomerase / glutathione transferase: HPGDS, synthase; glutathione S-transferase kappa 1: GSTK1.
  1,1-Dichloroethylene epoxide => 2-(S-Glutathionyl)acetyl chloride. 1,1-Dichloroethylene epoxide + Glutathione <=> 2-(S-Glutathionyl)acetyl chloride + Hydrochloric acid (R07092, EC 2.5.1.18). Catalysed by glutathione S-transferase: 104009373, 104009374, 104009375, 104009376, 104009731, MGST3, 104011432, 104011482, MGST2, MGST1, 104022320; prostaglandin-H2 D-isomerase / glutathione transferase: HPGDS, synthase; glutathione S-transferase kappa 1: GSTK1.
  2-(S-Glutathionyl)acetyl chloride => 2-(S-Glutathionyl)acetyl glutathione. 2-(S-Glutathionyl)acetyl chloride + Glutathione <=> 2-(S-Glutathionyl)acetyl glutathione + Hydrochloric acid (R07094, EC 2.5.1.18). Catalysed by glutathione S-transferase: 104009373, 104009374, 104009375, 104009376, 104009731, MGST3, 104011432, 104011482, MGST2, MGST1, 104022320; prostaglandin-H2 D-isomerase / glutathione transferase: HPGDS, synthase; glutathione S-transferase kappa 1: GSTK1.
  Chloroacetyl chloride => S-(2-Chloroacetyl)glutathione. Chloroacetyl chloride + Glutathione <=> S-(2-Chloroacetyl)glutathione + Hydrochloric acid (R07093, EC 2.5.1.18). Catalysed by glutathione S-transferase: 104009373, 104009374, 104009375, 104009376, 104009731, MGST3, 104011432, 104011482, MGST2, MGST1, 104022320; prostaglandin-H2 D-isomerase / glutathione transferase: HPGDS, synthase; glutathione S-transferase kappa 1: GSTK1.
  Chloral hydrate => Trichloroacetate. Chloral hydrate + NAD+ <=> Trichloroacetate + NADH + H+ (R07104, EC 1.2.1.5). Catalysed by aldehyde dehydrogenase (NAD(P)+): 104009022, ALDH3B1 (104020535).
  Chloral hydrate => Trichloroethanol. Chloral hydrate + NADH + H+ <=> Trichloroethanol + NAD+ + H2O (R07105, EC 1.1.1.1). Catalysed by S-(hydroxymethyl)glutathione dehydrogenase / alcohol dehydrogenase: ADH5 (104021331); alcohol dehydrogenase 1/7: 104021189, 104021191.
  Trichloroethanol <=> Trichloroethanol glucuronide. Trichloroethanol + UDP-glucuronate <=> Trichloroethanol glucuronide + UDP (R07106, EC 2.4.1.17). Catalysed by glucuronosyltransferase: 104010044, 104010258, 104021146.
  Trichloroethene => S-(1,2-Dichlorovinyl)glutathione. Trichloroethene + Glutathione <=> S-(1,2-Dichlorovinyl)glutathione + Hydrochloric acid (R07100, EC 2.5.1.18). Catalysed by glutathione S-transferase: 104009373, 104009374, 104009375, 104009376, 104009731, MGST3, 104011432, 104011482, MGST2, MGST1, 104022320; prostaglandin-H2 D-isomerase / glutathione transferase: HPGDS, synthase; glutathione S-transferase kappa 1: GSTK1.
  2-Bromoacetaldehyde => S-(Formylmethyl)glutathione. 2-Bromoacetaldehyde + Glutathione <=> S-(Formylmethyl)glutathione + Hydrobromic acid (R07116, EC 2.5.1.18). Catalysed by glutathione S-transferase: 104009373, 104009374, 104009375, 104009376, 104009731, MGST3, 104011432, 104011482, MGST2, MGST1, 104022320; prostaglandin-H2 D-isomerase / glutathione transferase: HPGDS, synthase; glutathione S-transferase kappa 1: GSTK1.
  1,2-Dibromoethane => Glutathione episulfonium ion. 1,2-Dibromoethane + Glutathione + H+ <=> Glutathione episulfonium ion + 2 Hydrobromic acid (R07113, EC 2.5.1.18). Catalysed by glutathione S-transferase: 104009373, 104009374, 104009375, 104009376, 104009731, MGST3, 104011432, 104011482, MGST2, MGST1, 104022320; prostaglandin-H2 D-isomerase / glutathione transferase: HPGDS, synthase; glutathione S-transferase kappa 1: GSTK1.
  Aflatoxin B1-exo-8,9-epoxide => Aflatoxin B1exo-8,9-epoxide-GSH. Aflatoxin B1-exo-8,9-epoxide + Glutathione <=> Aflatoxin B1exo-8,9-epoxide-GSH (R09409, EC 2.5.1.18). Catalysed by glutathione S-transferase: 104009373, 104009374, 104009375, 104009376, 104009731, MGST3, 104011432, 104011482, MGST2, MGST1, 104022320; prostaglandin-H2 D-isomerase / glutathione transferase: HPGDS, synthase; glutathione S-transferase kappa 1: GSTK1.
  Aflatoxin B1-exo-8,9-epoxide => Aflatoxin B1 diol. Aflatoxin B1-exo-8,9-epoxide + H2O <=> Aflatoxin B1 diol (R09410, EC 3.3.2.9). Catalysed by microsomal epoxide hydrolase: 104018666, EPHX1.
  Aflatoxin B1 dialdehyde <=> 1,2,3,4-Tetrahydro-alpha,7-dihydroxy-beta-(hydroxymethyl)-9-methoxy-3,4-dioxocyclopenta[c][1]benzopyran-6-propanal (R09412). Catalysed by aflatoxin B1 aldehyde reductase: AKR7A2 (104011180).
  1,2,3,4-Tetrahydro-alpha,7-dihydroxy-beta-(hydroxymethyl)-9-methoxy-3,4-dioxocyclopenta[c][1]benzopyran-6-propanal <=> 6-[2,3-Dihydroxy-1-(hydroxymethyl)propyl]-1,2-dihydro-7-hydroxy-9-methoxy-cyclopenta[c][1]benzopyran-3,4-dione (R09414). Catalysed by aflatoxin B1 aldehyde reductase: AKR7A2.
  Aflatoxin B1 dialdehyde <=> alpha-(1,2-Dihydroxyethyl)-1,2,3,4-tetrahydro-7-hydroxy-9-methoxy-3,4-dioxocyclopenta[c][1]benzopyran-6-acetaldehyde (R09413). Catalysed by aflatoxin B1 aldehyde reductase: AKR7A2.
  alpha-(1,2-Dihydroxyethyl)-1,2,3,4-tetrahydro-7-hydroxy-9-methoxy-3,4-dioxocyclopenta[c][1]benzopyran-6-acetaldehyde <=> 6-[2,3-Dihydroxy-1-(hydroxymethyl)propyl]-1,2-dihydro-7-hydroxy-9-methoxy-cyclopenta[c][1]benzopyran-3,4-dione (R09415). Catalysed by aflatoxin B1 aldehyde reductase: AKR7A2.
  7,12-Dimethylbenz[a]anthracene => 1a,11b-Dihydro-4,9-dimethylbenz[a]anthra[3,4-b]oxirene. 7,12-Dimethylbenz[a]anthracene + Oxygen + NADPH + H+ <=> 1a,11b-Dihydro-4,9-dimethylbenz[a]anthra[3,4-b]oxirene + H2O + NADP+ (R09416, EC 1.14.14.1). Catalysed by cytochrome P450 family 1 subfamily B1: CYP1B1.
  1a,11b-Dihydro-4,9-dimethylbenz[a]anthra[3,4-b]oxirene => trans-3,4-Dihydro-3,4-dihydroxy-7,12-dimethylbenz[a]anthracene. 1a,11b-Dihydro-4,9-dimethylbenz[a]anthra[3,4-b]oxirene + H2O <=> trans-3,4-Dihydro-3,4-dihydroxy-7,12-dimethylbenz[a]anthracene (R09417, EC 3.3.2.9). Catalysed by microsomal epoxide hydrolase: 104018666, EPHX1.
  trans-3,4-Dihydro-3,4-dihydroxy-7,12-dimethylbenz[a]anthracene => (1aalpha,2beta,3alpha,11calpha)-1a,2,3,11c-Tetrahydro-6,11-dimethylbenzo[6,7]phenanthro[3,4-b]oxirene-2,3-diol. trans-3,4-Dihydro-3,4-dihydroxy-7,12-dimethylbenz[a]anthracene + Oxygen + NADPH + H+ <=> (1aalpha,2beta,3alpha,11calpha)-1a,2,3,11c-Tetrahydro-6,11-dimethylbenzo[6,7]phenanthro[3,4-b]oxirene-2,3-diol + H2O + NADP+ (R09418, EC 1.14.14.1). Catalysed by cytochrome P450 family 1 subfamily B1: CYP1B1.
  4-(N-Nitrosomethylamino)-1-(3-pyridyl)-1-butanone => 4-(Methylnitrosamino)-1-(3-pyridyl)-1-butanol. 4-(N-Nitrosomethylamino)-1-(3-pyridyl)-1-butanone + NADPH + H+ <=> 4-(Methylnitrosamino)-1-(3-pyridyl)-1-butanol + NADP+ (R09420, EC 1.1.1.146, 1.1.1.184). Catalysed by carbonyl reductase 1: 104020135; corticosteroid 11-beta-dehydrogenase isozyme 1: 104010310, 104010345, HSD11B1L (104016278).
  Links 4-(Methylnitrosamino)-1-(3-pyridyl)-1-butanol and 4-(Methylnitrosamino)-1-(3-pyridyl)-1-butanol glucuronide. 4-(Methylnitrosamino)-1-(3-pyridyl)-1-butanol + UDP-glucuronate <=> 4-(Methylnitrosamino)-1-(3-pyridyl)-1-butanol glucuronide + UDP (R09426, EC 2.4.1.17). Catalysed by glucuronosyltransferase: 104010044, 104010258, 104021146.
  Links 4-(Methylnitrosamino)-1-(3-pyridyl)-1-butanol and NNAL-N-glucuronide. 4-(Methylnitrosamino)-1-(3-pyridyl)-1-butanol + UDP-glucuronate <=> NNAL-N-glucuronide + UDP (R09427, EC 2.4.1.17). Catalysed by glucuronosyltransferase: 104010044, 104010258, 104021146.
  7,12-Dimethylbenz[a]anthracene => 7,12-Dimethylbenz[a]anthracene 5,6-oxide. 7,12-Dimethylbenz[a]anthracene + Oxygen + NADPH + H+ <=> 7,12-Dimethylbenz[a]anthracene 5,6-oxide + H2O + NADP+ (R09442, EC 1.14.14.1). Catalysed by cytochrome P450 family 1 subfamily B1: CYP1B1.
  7,12-Dimethylbenz[a]anthracene 5,6-oxide => trans-5,6-Dihydro-5,6-dihydroxy-7,12-dimethylbenz[a]anthracene. 7,12-Dimethylbenz[a]anthracene 5,6-oxide + H2O <=> trans-5,6-Dihydro-5,6-dihydroxy-7,12-dimethylbenz[a]anthracene (R09443, EC 3.3.2.9). Catalysed by microsomal epoxide hydrolase: 104018666, EPHX1.

[Compounds on the reference map, across all species]
Nicotine; Naphthalene; 1,4-Naphthoquinone; Naphthalene-1,2-diol; 1,2-Dihydronaphthalene-1,2-diol; Chloroacetic acid; Trichloroethene; Aflatoxin B1; Chloral hydrate; Trichloroethanol; Benzo[a]pyrene; Bromobenzene; 1,2-Dibromoethane; TCE epoxide; Dichloroacetate; Trichloroacetate; Aflatoxin B1exo-8,9-epoxide-GSH; 2-Naphthol; 1-Naphthol; 1,1-Dichloroethylene; 1-Nitronaphthalene; 4-Bromophenol; 9-Hydroxybenzo[a]pyrene; 1,2-Naphthoquinone; 1,2-Dihydroxy-3,4-epoxy-1,2,3,4-tetrahydronaphthalene; 1,4-Dihydroxynaphthalene; (1R,2S)-Naphthalene 1,2-oxide; (1S,2R)-Naphthalene 1,2-oxide; 1-Nitrosonaphthalene; N-Hydroxy-1-aminonaphthalene; 1-Naphthylamine; (1R)-Hydroxy-(2R)-glutathionyl-1,2-dihydronaphthalene; (1S)-Hydroxy-(2S)-glutathionyl-1,2-dihydronaphthalene; (1R)-Glutathionyl-(2R)-hydroxy-1,2-dihydronaphthalene; (1R)-Hydroxy-(2R)-N-acetyl-L-cysteinyl-1,2-dihydronaphthalene; (1R)-N-Acetyl-L-cysteinyl-(2R)-hydroxy-1,2-dihydronaphthalene; (1S)-Hydroxy-(2S)-N-acetyl-L-cysteinyl-1,2-dihydronaphthalene; (1R,2R)-3-[(1,2-Dihydro-2-hydroxy-1-naphthalenyl)thio]-2-oxopropanoic acid; 1-Nitronaphthalene-5,6-oxide; 1-Nitro-5,6-dihydroxy-dihydronaphthalene; 1-Nitronaphthalene-7,8-oxide; 1-Nitro-7-hydroxy-8-glutathionyl-7,8-dihydronaphthalene; 1-Nitro-7-glutathionyl-8-hydroxy-7,8-dihydronaphthalene; 1-Nitro-5-hydroxy-6-glutathionyl-5,6-dihydronaphthalene; 1-Nitro-5-glutathionyl-6-hydroxy-5,6-dihydronaphthalene; Bromobenzene-3,4-oxide; Bromobenzene-2,3-oxide; 2-Bromophenol; Bromobenzene-2,3-dihydrodiol; 4-Bromocatechol; Bromobenzene-3,4-dihydrodiol; 4-Bromophenol-2,3-epoxide; 4-Bromo-3,5-cyclohexadiene-1,2-dione; 3,4-Dihydro-3-hydroxy-4-S-glutathionyl bromobenzene; 2,3-Dihydro-2-S-glutathionyl-3-hydroxy bromobenzene; Benzo[a]pyrene-9,10-oxide; Benzo[a]pyrene-7,8-oxide; Benzo[a]pyrene-4,5-oxide; Benzo[a]pyrene-7,8-dihydrodiol; Benzo[a]pyrene-7,8-dihydrodiol-9,10-oxide; 9-Hydroxybenzo[a]pyrene-4,5-oxide; 4,5-Dihydro-4-hydroxy-5-S-glutathionyl-benzo[a]pyrene; 7,8-Dihydro-7-hydroxy-8-S-glutathionyl-benzo[a]pyrene; 1,1-Dichloroethylene epoxide; 2,2-Dichloroacetaldehyde; Chloroacetyl chloride; 2,2-Dichloro-1,1-ethanediol; S-(2,2-Dichloro-1-hydroxy)ethyl glutathione; 2-S-Glutathionyl acetate; 2-(S-Glutathionyl)acetyl glutathione; S-(2-Chloroacetyl)glutathione; 2-(S-Glutathionyl)acetyl chloride; Chloral; Dichloroacetyl chloride; S-(1,2-Dichlorovinyl)glutathione; Trichloroethanol glucuronide; 2-Bromoacetaldehyde; S-(Formylmethyl)glutathione; Thiodiacetic acid; Thiodiacetic acid sulfoxide; Glutathione episulfonium ion; S-(2-Hydroxyethyl)glutathione; S-(2-Hydroxyethyl)-N-acetyl-L-cysteine; S-[2-(N7-Guanyl)ethyl]-N-acetyl-L-cysteine; 4-(N-Nitrosomethylamino)-1-(3-pyridyl)-1-butanone; Aflatoxin M1; 7,12-Dimethylbenz[a]anthracene; 1a,11b-Dihydro-4,9-dimethylbenz[a]anthra[3,4-b]oxirene; trans-3,4-Dihydro-3,4-dihydroxy-7,12-dimethylbenz[a]anthracene; (1aalpha,2beta,3alpha,11calpha)-1a,2,3,11c-Tetrahydro-6,11-dimethylbenzo[6,7]phenanthro[3,4-b]oxirene-2,3-diol; 7-Hydroxymethyl-12-methylbenz[a]anthracene; 7-Hydroxymethyl-12-methylbenz[a]anthracene sulfate; 4-[(Hydroxymethyl)nitrosoamino]-1-(3-pyridinyl)-1-butanone; 4-(Nitrosoamino)-1-(3-pyridinyl)-1-butanone; 4-Hydroxy-1-(3-pyridinyl)-1-butanone; 4-Hydroxy-4-(methylnitrosoamino)-1-(3-pyridinyl)-1-butanone; 4-Oxo-1-(3-pyridyl)-1-butanone; N-Nitrosomethanamine; 3-Succinoylpyridine; 4-(Methylnitrosamino)-1-(3-pyridyl)-1-butanol; 1-(Methylnitrosoamino)-4-(3-pyridinyl)-1,4-butanediol; 5-(3-Pyridyl)-2-hydroxytetrahydrofuran; gamma-Hydroxy-3-pyridinebutanoate; alpha-[3-[(Hydroxymethyl)nitrosoamino]propyl]-3-pyridinemethanol; alpha-[3-(Nitrosoamino)propyl]-3-pyridinemethanol; 1-(3-Pyridinyl)-1,4-butanediol; Aflatoxin Q1; Aflatoxin B1-exo-8,9-epoxide; Aflatoxin B1 diol; Aflatoxin B1 dialdehyde; 6-[2,3-Dihydroxy-1-(hydroxymethyl)propyl]-1,2-dihydro-7-hydroxy-9-methoxy-cyclopenta[c][1]benzopyran-3,4-dione; 1,2,3,4-Tetrahydro-alpha,7-dihydroxy-beta-(hydroxymethyl)-9-methoxy-3,4-dioxocyclopenta[c][1]benzopyran-6-propanal; alpha-(1,2-Dihydroxyethyl)-1,2,3,4-tetrahydro-7-hydroxy-9-methoxy-3,4-dioxocyclopenta[c][1]benzopyran-6-acetaldehyde; Aflatoxin-M1-8,9-epoxide; Aflatoxin B1-endo-8,9-epoxide; 4-(Methylnitrosamino)-1-(1-oxido-3-pyridinyl)-1-butanone; 4-(Methylnitrosamino)-1-(3-pyridyl-N-oxide)-1-butanol; 7,12-Dimethylbenz[a]anthracene 5,6-oxide; 4-(Methylnitrosamino)-1-(3-pyridyl)-1-butanol glucuronide; NNAL-N-glucuronide; trans-5,6-Dihydro-5,6-dihydroxy-7,12-dimethylbenz[a]anthracene
